Pyruvate metabolism in unclassified Dialister (metagenomic species pangenome msp_0834)
Subsystem of Gut microbiome atlas model msp_0834, a genome-scale metabolic model of unclassified Dialister (metagenomic species pangenome msp_0834). It holds 9 reactions.
The model file names no subsystems; reactions are grouped by the subsystem or pathway that their identifiers have in BiGG, VMH, KEGG or MetaCyc, so a group may be only a fragment of its pathway.

- NAD + L-Malate <=> NADH + CO2 + Pyruvate in the cytosol. (S)-Malate:NADP+ oxidoreductase(oxaloacetate-decarboxylating) (EC 1.1.1.38, 1.1.1.39, 1.1.1.40, 4.1.1.3), no gene assigned.
- H2O + ATP + Pyruvate => Phosphate + AMP + Phosphoenolpyruvate + H+ in the cytosol. ATP:pyruvate,water phosphotransferase (EC 2.7.9.2), no gene assigned.
- PPi + AMP + Phosphoenolpyruvate => ATP + Phosphate + Pyruvate + H+ in the cytosol. ATP:pyruvate,orthophosphate phosphotransferase (EC 2.7.9.1), no gene assigned.
- CoA + Pyruvate => Acetyl-CoA + Formate in the cytosol. Acetyl-CoA:formate C-acetyltransferase (EC 2.3.1.54), no gene assigned.
- NADP + L-Malate <=> NADPH + CO2 + Pyruvate in the cytosol. (S)-Malate:NADP+ oxidoreductase(oxaloacetate-decarboxylating) (EC 1.1.1.38, 1.1.1.39, 1.1.1.40, 4.1.1.3), no gene assigned.
- NADH + Pyruvate + H+ => NAD + D-Lactate in the cytosol. (R)-Lactate:NAD+ oxidoreductase (EC 1.1.1.28), no gene assigned.
- Oxaloacetate + H+ => CO2 + Pyruvate in the cytosol. Oxaloacetate carboxy-lyase (EC 4.1.1.3), no gene assigned.
- H2O + (R)-S-Lactoylglutathione => GSH + H+ + D-Lactate in the cytosol. S-(2-Hydroxyacyl)glutathione hydrolase (EC 3.1.2.6), no gene assigned.
- (R)-S-Lactoylglutathione => GSH + 2-Oxopropanal in the cytosol. (R)-S-Lactoylglutathione methylglyoxal-lyase (isomerizing) (EC 4.4.1.5), no gene assigned.